Organism: Tannockella kyphosi BP52G, genome GCF_021054785.1 (Erysipelotrichia); 8 of 10 orthologous groups of one pathway present.

- PyrB, Asparta (COG0540; Hte carbamoyltransferase, catalytic subunit): LRR82_RS08470 (WP_249028993.1, 304 aa)
- AllB, Dihydroorotase (COG0044; EC 3.5.2.3): LRR82_RS06720 (WP_249028667.1, 425 aa)
- PyrD, Dihydroorotate dehydrogenase (COG0167; EC 1.3.5.2): LRR82_RS06710 (WP_249028665.1, 305 aa)
- PyrE, Orotate phosphoribosyltransferase (COG0461; EC 2.4.2.10): LRR82_RS02550 (WP_249029935.1, 210 aa)
- PyrF, Orotidine-5'-phosphate decarboxylase (COG0284; EC 4.1.1.23): LRR82_RS02545 (WP_249029934.1, 237 aa)
- Adk, Adenylate kinase (COG0563; EC 2.7.4.3): LRR82_RS00145 (WP_249029499.1, 215 aa)
- PyrH, Uridylate kinase (COG0528; EC 2.7.4.22): LRR82_RS05215 (WP_249030473.1, 241 aa)
- PyrG, CTP synthase (UTP-ammonia lyase) (COG0504; EC 6.3.4.2): LRR82_RS09085 (WP_249029110.1, 530 aa)
Not found in this genome: PyrC (COG0418), Ndk (COG0105)

Pathway or system: Pyrimidine biosynthesis.
